Galactose metabolism in Oleidesulfovibrio alaskensis G20

Class: Carbohydrate metabolism. Proteins placed by automatic annotation (unreviewed entries).

Member: UDP-glucose--hexose-1-phosphate uridylyltransferase (EC 2.7.7.12). Genes: Dde_3652 (Q30V51)
  alpha-D-galactose 1-phosphate + UDP-alpha-D-glucose = alpha-D-glucose 1-phosphate + UDP-alpha-D-galactose [RHEA:13989]
Member: UDP-glucose 4-epimerase (EC 5.1.3.2). Genes: Dde_2187 (Q30ZB2)
  UDP-alpha-D-glucose = UDP-alpha-D-galactose [RHEA:22168]
